LEPROTL1: predicted functional interactions
Reactome functional interaction network. Organism: Homo sapiens.

- LEPROTL1 has a predicted functional interaction (classifier score) with TMEM50A (0.93), TMEM50B (0.92).